Mureine biosynthesis in Tritonibacter mobilis F1926

Genome GCF_000376545.2 (Alphaproteobacteria); 11 of 11 orthologous groups present.

- MurA, UDP-N-acetylglucosamine enolpyruvyl transferase (COG0766; EC 2.5.1.7): K529_RS17310 (WP_005626389.1, 423 aa)
- MurB, UDP-N-acetylmuramate dehydrogenase (COG0812; 1.3.1.98): K529_RS09910 (WP_005617984.1, 308 aa)
- MurC, UDP-N-acetylmuramate-alanine ligase (COG0773; EC 6.3.2.8): K529_RS09930 (WP_009179233.1, 469 aa)
- MurD, UDP-N-acetylmuramoylalanine-D-glutamate ligase (COG0771; EC 6.3.2.9): K529_RS09950 (WP_005628753.1, 472 aa)
- MurE, UDP-N-acetylmuramyl tripeptide synthase (COG0769; EC 6.3.2.13): K529_RS03790 (WP_046002859.1, 494 aa)
- MurF, UDP-N-acetylmuramyl pentapeptide synthase (COG0770; EC 6.3.2.10): K529_RS03785 (WP_046002858.1, 463 aa)
- Rfe, UDP-N-acetylmuramyl pentapeptide phosphotransferase/UDP-N-acetylglucosamine-1-phosphate transferase (COG0472; EC 2.7.8.13): K529_RS03780 (WP_005639991.1, 360 aa)
- MurG, UDP-N-acetylglucosamine:LPS N-acetylglucosamine transferase (COG0707; EC 2.4.1.227): K529_RS09935 (WP_046002634.1, 365 aa)
- MurI, Glutamate racemase (COG0796; EC 5.1.1.3): K529_RS07770 (WP_046002143.1, 269 aa)
- DdlA, D-alanine-D-alanine ligase (COG1181; EC 6.3.2.4): K529_RS09905 (WP_005617983.1, 294 aa)
- Alr, Alanine racemase (COG0787; EC 5.1.1.1): K529_RS05275 (WP_046002023.1, 345 aa)
